# Xylene degradation - Effusibacillus dendaii
KEGG pathway eff00622
Organism: Effusibacillus dendaii (Prokaryotes > Bacteria > Bacilli > Effusibacillus)
Genes are placed on KEGG's reference pathway by orthology. The organism may not use every step.
Class: Metabolism > Xenobiotics biodegradation and metabolism

Reactions
* p-Cumate => cis-2,3-Dihydroxy-2,3-dihydro-p-cumate. p-Cumate + Oxygen + NADH + H+ <=> cis-2,3-Dihydroxy-2,3-dihydro-p-cumate + NAD+ (R05247, EC 1.14.12.25). Catalysed by p-cumate 2,3-dioxygenase subunit beta: skT53_01990.
* cis-2,3-Dihydroxy-2,3-dihydro-p-cumate => 2,3-Dihydroxy-p-cumate. cis-2,3-Dihydroxy-2,3-dihydro-p-cumate + NAD+ <=> 2,3-Dihydroxy-p-cumate + NADH + H+ (R05240, EC 1.3.1.58). Catalysed by 2,3-dihydroxy-2,3-dihydro-p-cumate dehydrogenase: skT53_02000.
* 2,3-Dihydroxy-p-cumate => 2-Hydroxy-3-carboxy-6-oxo-7-methylocta-2,4-dienoate. 2,3-Dihydroxy-p-cumate + Oxygen <=> 2-Hydroxy-3-carboxy-6-oxo-7-methylocta-2,4-dienoate (R05248, EC 1.13.11.-). Catalysed by 2,3-dihydroxy-p-cumate/2,3-dihydroxybenzoate 3,4-dioxygenase: skT53_01960.
* 2-Hydroxy-2,4-pentadienoate => 4-Hydroxy-2-oxopentanoate. 2-Hydroxy-2,4-pentadienoate + H2O <=> 4-Hydroxy-2-oxopentanoate (R02601, EC 4.2.1.80). Catalysed by 2-keto-4-pentenoate hydratase: skT53_33750.
* 4-Hydroxy-2-oxopentanoate => Pyruvate + Acetaldehyde. Acetaldehyde + Pyruvate <=> 4-Hydroxy-2-oxopentanoate (R00750, EC 4.1.3.39). Catalysed by 4-hydroxy 2-oxovalerate aldolase: skT53_33770.
* 2-Hydroxy-5-methyl-cis,cis-muconic semialdehyde => 2-Hydroxy-5-methyl-cis,cis-muconate. 2-Hydroxy-5-methyl-cis,cis-muconic semialdehyde + NAD+ + H2O <=> 2-Hydroxy-5-methyl-cis,cis-muconate + NADH + H+ (R05353, EC 1.2.1.85). Catalysed by aminomuconate-semialdehyde/2-hydroxymuconate-6-semialdehyde dehydrogenase: skT53_33740.
* 2-Hydroxy-5-methyl-cis,cis-muconate <=> 2-Oxo-5-methyl-cis-muconate (R05389, EC 5.3.2.6). Catalysed by 4-oxalocrotonate tautomerase: skT53_33790.
* 2-Oxo-5-methyl-cis-muconate => 2-Hydroxy-cis-hex-2,4-dienoate. 2-Oxo-5-methyl-cis-muconate <=> 2-Hydroxy-cis-hex-2,4-dienoate + CO2 (R05374, EC 4.1.1.77). Catalysed by 2-oxo-3-hexenedioate decarboxylase: skT53_33780.
